Biotin metabolism in Vibrio halioticoli
Subsystem of 71388.4 (emmamglass/ProbioticsAndWomensHealth), a genome-scale metabolic model of Vibrio halioticoli. It holds 7 reactions and 8 genes.
The model file names no subsystems; reactions are grouped by the subsystem or pathway that their identifiers have in BiGG, VMH, KEGG or MetaCyc, so a group may be only a fragment of its pathway.
The model names genes by KEGG entries, such as vbr:A6E01_08230. These are probably homologs, not this organism's own genes.

reaction | equation | compartment | EC | gene rule | PMID
rxn16385_c: S-Adenosyl-L-Methionine:Malonyl-Coa O-Methyltransferase | S-Adenosyl-L-methionine + Malonyl-CoA <=> Malonyl-CoA methyl ester + S-Adenosyl-homocysteine | cytosol | 2.1.1.197 | vbr:A6E01_08230 | -
rxn16573_c: Pimelyl-[Acyl-Carrier Protein] Methyl Ester Hydrolase | O-[S-(6-methoxycarbonylhexanoyl)pantetheine-4'-phosphoryl]-L-serine(1-) residue + H2O <=> 7-Hydroxy-7-oxoheptanoyl-[acyl-carrier protein] + Methanol | cytosol | 3.1.1.85 | com:CMT41_00960 or vbr:A6E01_00775 | -
rxn00792_c: Biotin:CoA ligase (AMP-forming) | BIOT + ATP => Biotinyl-5-AMP + PPi | cytosol | 6.2.1.11, 6.3.4.10, 6.3.4.11 | vbr:A6E01_12475 | -
rxn06864_c: Biotinyl-5'-AMP:apo-[carboxylase] ligase (AMP-forming) | Apo-[carboxylase] + Biotinyl-5-AMP <=> AMP + 2 H+ + Holo-[carboxylase] | cytosol | 6.3.4.10, 6.3.4.11, 6.3.4.15 | vbr:A6E01_12475 | -
rxn02297_c: 6-Carboxyhexanoyl-Coa:L-Alanine C-Carboxyhexanoyltransferase (Decarboxylating) | Pimeloyl-CoA + L-Alanine + H+ <=> 8-Amino-7-oxononanoate + CoA + CO2 | cytosol | 2.3.1.47 | vbr:A6E01_08235 | -
rxn27779_c: 7,8-diaminonanoate transaminase | 8-Amino-7-oxononanoate + S-Adenosyl-L-methionine <=> 7-8-Diaminononanoate + S-Adenosyl-4-methylthio-2-oxobutanoate | cytosol | 2.6.1.62 | vbr:A6E01_08245 | -
rxn27785_c: 7,8-Diaminononanoate:carbon-dioxide cyclo-ligase | ATP + CO2 + 7-8-Diaminononanoate => Dethiobiotin + ADP + Phosphate + 3 H+ | cytosol | 6.3.3.3 | sgl:SG1466 or vbr:A6E01_08225 | -

Genes: vbr:A6E01_08245, sgl:SG1466, vbr:A6E01_08225, vbr:A6E01_08230, com:CMT41_00960, vbr:A6E01_00775, vbr:A6E01_12475, vbr:A6E01_08235